Pathway: Sphingolipid metabolism - Lactococcus lactis subsp. lactis NCDO 2118
KEGG pathway llx00600
Organism: Lactococcus lactis subsp. lactis NCDO 2118 (Prokaryotes > Bacteria > Bacilli > Lactococcus)
Genes are placed on KEGG's reference pathway by orthology. The organism may not use every step.
Class: Metabolism > Lipid metabolism

[Reactions]
  Lactosylceramide => Glucosylceramide. Lactosylceramide + H2O <=> Glucosylceramide + D-Galactose (R03355, EC 3.2.1.23). Catalysed by beta-galactosidase: lacZ (NCDO2118_2088).
  Gangliotriaosylceramide-II3 sulfate => Lactosylceramide sulfate. Gangliotriaosylceramide-II3 sulfate + H2O <=> Lactosylceramide sulfate + N-Acetyl-D-galactosamine (R12963, EC 3.2.1.52). Catalysed by hexosaminidase: lnbA (NCDO2118_1508).
  Globoside => alpha-D-Galactosyl-(1->4)-beta-D-galactosyl-(1->4)-beta-D-glucosyl-(1<->1)-ceramide. alpha-D-Galactosyl-(1->4)-beta-D-galactosyl-(1->4)-beta-D-glucosyl-(1<->1)-ceramide + N-Acetyl-D-galactosamine <=> Globoside + H2O (R04184, EC 3.2.1.52). Catalysed by hexosaminidase: lnbA.
  N-Acetyl-D-galactosaminyl-(N-acetylneuraminyl)-D-galactosyl-D-glucosylceramide => GM3. N-Acetyl-D-galactosaminyl-(N-acetylneuraminyl)-D-galactosyl-D-glucosylceramide + H2O <=> GM3 + N-Acetyl-D-galactosamine (R04586, EC 3.2.1.52). Catalysed by hexosaminidase: lnbA.
  GA2 => Lactosylceramide. GA2 + H2O <=> Lactosylceramide + N-Acetyl-D-galactosamine (R03492, EC 3.2.1.52). Catalysed by hexosaminidase: lnbA.
